Propanoate metabolism in Bifidobacterium scardovii JCM 12489
Subsystem of AGORA2 Bifidobacterium scardovii JCM 12489, a genome-scale metabolic model of Bifidobacterium scardovii JCM 12489, version 2.01. It holds 8 reactions and 12 genes.

reaction | equation | compartment | EC | gene rule | PMID
2HBO: 2-Hydroxybutyrate:NAD+ Oxidoreductase | 2-Hydroxybutyrate + NAD+ <-> 2-Oxobutanoate + H+ + NADH | cytosol | 1.1.1.27 | g.239975.CDS.2578 or g.239975.CDS.1945 | -
OBTFL: 2-Oxobutanoate formate lyase | 2-Oxobutanoate + CoA -> Formate + Propanoyl-CoA | cytosol | 2.3.1.54 | g.239975.CDS.432 | -
PTA2: Phosphate acetyltransferase | phosphate + Propanoyl-CoA -> CoA + Propanoyl phosphate | cytosol | 2.3.1.8 | g.239975.CDS.1418 or g.239975.CDS.1222 | -
PPAKr: Propionate kinase | ADP + Propanoyl phosphate <-> ATP + Propionate | cytosol | 2.7.2.1 | g.239975.CDS.1351 | -
PYRCT: S 2 Methyl 3 oxopropanoyl CoA pyruvate carboxyltransferase | (S)-methylmalonyl-CoA(5-) + Pyruvate <-> Oxaloacetate + Propanoyl-CoA | cytosol | - | g.239975.CDS.1732 | -
MALCOAPYRCT: Malonyl CoA pyruvate carboxytransferase | Malonyl-CoA + Pyruvate <-> Acetyl-CoA + Oxaloacetate | cytosol | - | g.239975.CDS.1732 | -
AACOAT: Acetoacetyl Coenzyme A:Acetate Coa-Transferase | Acetoacetate + ATP + CoA -> Acetoacetyl-CoA + AMP + Diphosphate | cytosol | 6.2.1.16 | (g.239975.CDS.2405 or g.239975.CDS.634 or g.239975.CDS.365 or g.239975.CDS.1515) and unknown gene | -
MMSAD5: 3-Oxopropanoate:NADP+ oxidoreductase (decarboxylating, CoA-acetylating) | CoA + 3-oxopropanoate + NADP+ <-> H+ + Malonyl-CoA + NADPH | cytosol | - | g.239975.CDS.501 | -